superpathway of isoleucine and valine biosynthesis

Organism: Capsicum annuum
Source: CannuumCyc enzyme list, placed on PMN pathways by enzyme name (computationally predicted pathway/genome database)

Identifier: ILE-VAL-PWY
Pathway class: Amino acid families
Sub-pathways: L-isoleucine biosynthesis I (from threonine); L-valine biosynthesis
Evidence in the reference record: computational

Reaction steps:
[L-valine biosynthesis]
1. H+ + 2 pyruvate => (S)-2-acetolactate + CO2 (EC 2.2.1.6; ACETOLACTSYN-RXN)
   enzyme: acetolactate synthase, encoded by CA12g04060, CA03g12670, CA04g12110
2. (S)-2-acetolactate + NADPH + H+ => (2R)-2,3-dihydroxy-3-methylbutanoate + NADP+ (EC 1.1.1.86; ACETOLACTREDUCTOISOM-RXN)
   enzyme: (2R)-2,3-dihydroxy-3-methylbutanoate:NADP+ oxidoreductase (isomerizing), encoded by CA07g14810
3. (2R)-2,3-dihydroxy-3-methylbutanoate => 3-methyl-2-oxobutanoate + H2O (EC 4.2.1.9; DIHYDROXYISOVALDEHYDRAT-RXN)
   enzyme: 2,3-dihydroxy-isovalerate dehydratase, encoded by CA05g17070
4. L-glutamate + 3-methyl-2-oxobutanoate <=> L-valine + 2-oxoglutarate (EC 2.6.1.42; BRANCHED-CHAINAMINOTRANSFERVAL-RXN)
   no enzyme is linked to this step in the database
[L-isoleucine biosynthesis I (from threonine)]
5. L-threonine => (Z)-2-aminobutenoate + H2O (RXN-15122)
   enzyme: threonine deaminase, encoded by CA10g15980, CA10g16400, CA00g84990
6. (Z)-2-aminobutenoate => 2-iminobutanoate (RXN-15121; spontaneous)
7. 2-iminobutanoate + H2O => 2-oxobutanoate + ammonium (EC 3.5.99.10; RXN-15123; spontaneous)
   follows step 5
8. H+ + pyruvate + 2-oxobutanoate => (S)-2-aceto-2-hydroxybutanoate + CO2 (EC 2.2.1.6; ACETOOHBUTSYN-RXN)
   no enzyme is linked to this step in the database
   follows step 5
9. H+ + (S)-2-aceto-2-hydroxybutanoate + NADPH => (R)-2,3-dihydroxy-3-methylpentanoate + NADP+ (EC 1.1.1.86; ACETOOHBUTREDUCTOISOM-RXN)
   no enzyme is linked to this step in the database
10. (R)-2,3-dihydroxy-3-methylpentanoate => (3S)-3-methyl-2-oxopentanoate + H2O (EC 4.2.1.9; DIHYDROXYMETVALDEHYDRAT-RXN)
   no enzyme is linked to this step in the database
11. L-glutamate + (3S)-3-methyl-2-oxopentanoate => L-isoleucine + 2-oxoglutarate (EC 2.6.1.42; BRANCHED-CHAINAMINOTRANSFERILEU-RXN)
   no enzyme is linked to this step in the database

Genes (8): CA12g04060, CA03g12670, CA04g12110, CA07g14810, CA05g17070, CA10g15980, CA10g16400, CA00g84990
